3,8-divinyl-chlorophyllide a biosynthesis I (aerobic, light-dependent)

Organism: Zea mays Oh7B
Source: MaizeGDB_E2P2_Oh7B E2P2 pathway table (computationally predicted pathway/genome database)

Identifier: CHLOROPHYLL-SYN
Synonyms: light-dependent aerobic 3,8-divinyl-chlorophyllide a biosynthesis I; light-dependent aerobic chlorophyllide a biosynthesis I
Pathway class: Chlorophyllide a Biosynthesis
Linked pathways: chlorophyllide a -> chlorophyll a biosynthesis I; uroporphyrinogen-III -> tetrapyrrole biosynthesis I (from glutamate)
Evidence in the reference record: computational, experimental
References: PMID 1392602, 7889936, 20127142, 8616232

Summary (from the reference record of this pathway):
General Information: Chlorophyll is a green photosynthetic pigment found in photosynthetic plants, algae, and bacteria. Its name is derived from ancient Greek: chloros = green and phyllon = leaf. Chlorophyll absorbs mostly in the blue and, to a lesser extent, red portions of the electromagnetic spectrum, hence its intense green color. There are several variants of chlorophyll (for example, see chlorophyll cycle for the biosynthesis of chlorophyll b and bacteriochlorophyll a biosynthesis for the biosynthesis of bacteriochlorophyll a). T This pathway describes the formation of chlorophyllide a, an important intermediate in the biosynthesis of all chlorophylls. About This Pathway The biosynthetic pathway of chlorophylls begins with the condensation of eight molecules of 5-aminolevulinate (ALA, originating from L-glutamate) to uroporphyrinogen-III, the first cyclic tetrapyrrole (see tetrapyrrole biosynthesis I (from glutamate)). This compound is then sequentially converted to protoporphyrin IX, which is the branch-point intermediate to hemes and chlorophylls. The incorporation of Mg2+ into protoporphyrin IX occurs at the next step, resulting in the formation of Mg-protoporphyrin (MgP). A methyl transferase subsequently converts MgP into magnesium-protoporphyrin IX 13-monomethyl ester (MgPMME), which is the substrate for a cyclase reaction, involving molecular oxygen. The cyclase forms 3,8-divinyl protochlorophyllide a, an intermediate that contains a fifth ring (ring E), characteristic of all chlorophylls. Finally, a combined action by 3,8-divinyl protochlorophyllide a 8-vinyl-reductase (NADPH) and protochlorophyllide oxidoreductase results in the light-dependent formation of chlorophyllide a. This biosynthetic pathway, which occurs in all aerobic photosynthetic organisms, has been described through genetic analysis of bacterial mutants and in vitro reconstitution of individual reactions [PMID 9442890, 12242396, 14617630].

Reaction steps:
1. uroporphyrinogen-III + 4 H+ => coproporphyrinogen III + 4 CO2 (EC 4.1.1.37; UROGENDECARBOX-RXN)
   enzyme: uroporphyrinogen decarboxylase, encoded by Zm00038ab016770, Zm00038ab108880, Zm00038ab119660, Zm00038ab162830, Zm00038ab232450, Zm00038ab366930
2. coproporphyrinogen III + dioxygen + 2 H+ => protoporphyrinogen IX + 2 CO2 + 2 H2O (EC 1.3.3.3; RXN0-1461)
   enzyme: coproporphyrinogen oxidase, encoded by Zm00038ab072550
3. protoporphyrinogen IX + 3 dioxygen => protoporphyrin IX + 3 hydrogen peroxide (EC 1.3.3.4; PROTOPORGENOXI-RXN)
   enzyme: protoporphyrinogen oxidase, encoded by Zm00038ab080700, Zm00038ab132200, Zm00038ab340040
4. ATP + protoporphyrin IX + Mg2+ + H2O => 3 H+ + Mg-protoporphyrin + phosphate + ADP (EC 6.6.1.1; RXN1F-20)
   enzyme: magnesium chelatase, encoded by Zm00038ab215830, Zm00038ab383280, Zm00038ab444100
5. S-adenosyl-L-methionine + Mg-protoporphyrin => S-adenosyl-L-homocysteine + magnesium-protoporphyrin IX 13-monomethyl ester (EC 2.1.1.11; RXN-MG-PROTOPORPHYRIN-METHYLESTER-SYN)
   enzyme: magnesium protoporphyrin IX methyltransferase, encoded by Zm00038ab276180
6. magnesium-protoporphyrin IX 13-monomethyl ester + dioxygen + NADPH + H+ => 131-hydroxy-magnesium-protoporphyrin IX 13-monomethyl ester + NADP+ + H2O (EC 1.14.13.81; RXN-5282)
   no enzyme is linked to this step in the database
7. 131-hydroxy-magnesium-protoporphyrin IX 13-monomethyl ester + NADPH + H+ + dioxygen => 131-oxo-magnesium-protoporphyrin IX 13-monomethyl ester + NADP+ + 2 H2O (EC 1.14.13.81; RXN-5283)
   no enzyme is linked to this step in the database
8. 131-oxo-magnesium-protoporphyrin IX 13-monomethyl ester + dioxygen + NADPH => 3,8-divinyl protochlorophyllide a + NADP+ + 2 H2O (EC 1.14.13.81; RXN-5284)
   no enzyme is linked to this step in the database
9. 3,8-divinyl protochlorophyllide a + NADPH + H+ + hν => NADP+ + 3,8-divinyl chlorophyllide a (EC 1.3.1.33; RXN-5285)
   enzyme: protochlorophyllide reductase, encoded by Zm00038ab046190, Zm00038ab067900, Zm00038ab225040

Genes (17): Zm00038ab016770, Zm00038ab108880, Zm00038ab119660, Zm00038ab162830, Zm00038ab232450, Zm00038ab366930, Zm00038ab072550, Zm00038ab080700, Zm00038ab132200, Zm00038ab340040, Zm00038ab215830, Zm00038ab383280, Zm00038ab444100, Zm00038ab276180, Zm00038ab046190, Zm00038ab067900, Zm00038ab225040
